Protein lipoylation via exogenous pathway in Virgibacillus phasianinus

Class: Protein modification. Proteins placed by automatic annotation (unreviewed entries).

Sub-pathway: protein N(6)-(lipoyl)lysine from lipoate
Step 1 of 2: lipoate--protein ligase (EC 6.3.1.20). Genes: CFK37_00785 (A0A220TXY2)
  L-lysyl-[lipoyl-carrier protein] + (R)-lipoate + ATP = N(6)-[(R)-lipoyl]-L-lysyl-[lipoyl-carrier protein] + AMP + diphosphate + H(+) [RHEA:49288]
